RNA biosynthesis > DNA-dependent RNA polymerase (Pol) complexes > Pol I-V shared regulatory components > subunit 8
Calamus simplicifolius, MapMan bin assignment (PLAZA 5.0)

Identifier: 15.1.6.6
Parent bin: RNA biosynthesis > DNA-dependent RNA polymerase (Pol) complexes > Pol I-V shared regulatory components

Genes assigned to this bin (2):
- CALSI_Maker00034790
- CALSI_Maker00031872
